# Butanoate metabolism - Halanaeroarchaeum sulfurireducens HSR2
KEGG pathway hsu00650
Organism: Halanaeroarchaeum sulfurireducens HSR2 (Prokaryotes > Archaea > Methanobacteriota > Halanaeroarchaeum)
The steps and any description are KEGG's general ones. This genome's genes are matched to them by orthology.
Class: Metabolism > Carbohydrate metabolism

[Reactions]
Acetyl-CoA <=> Acetoacetyl-CoA. 2 Acetyl-CoA <=> CoA + Acetoacetyl-CoA (R00238, EC 2.3.1.9). Catalysed by acetyl-CoA C-acetyltransferase: acaB (HLASF_1338).
Acetoacetyl-CoA + Acetyl-CoA => (S)-3-Hydroxy-3-methylglutaryl-CoA. (S)-3-Hydroxy-3-methylglutaryl-CoA + CoA <=> Acetyl-CoA + H2O + Acetoacetyl-CoA (R01978, EC 2.3.3.10). Catalysed by hydroxymethylglutaryl-CoA synthase: mvaB (HLASF_1718).
4-Aminobutanoate <=> Succinate semialdehyde. 4-Aminobutanoate + 2-Oxoglutarate <=> Succinate semialdehyde + L-Glutamate (R01648, EC 2.6.1.19). Catalysed by 4-aminobutyrate aminotransferase: gabT (HLASF_1398).
Succinate <=> Fumarate. Quinone + Succinate <=> Hydroquinone + Fumarate (R02164, EC 1.3.5.1). Catalysed by succinate dehydrogenase flavoprotein subunit: sdhA (HLASF_1579); succinate dehydrogenase iron-sulfur subunit: sdhB (HLASF_1578); succinate dehydrogenase cytochrome b subunit: sdhC (HLASF_1576); succinate dehydrogenase membrane anchor subunit: sdhD (HLASF_1577).
Pyruvate => (S)-2-Acetolactate. (S)-2-Acetolactate + CO2 <=> 2 Pyruvate (R00226, EC 2.2.1.6). Catalysed by acetolactate synthase I/II/III large subunit: ilvH1 (HLASF_1859); acetolactate synthase I/III small subunit: ilvH2 (HLASF_1860).
Pyruvate => Acetyl-CoA. 2 Reduced ferredoxin + Acetyl-CoA + CO2 + 2 H+ <=> 2 Oxidized ferredoxin + Pyruvate + CoA (R01196, EC 1.2.7.1, 1.2.7.11). Catalysed by pyruvate ferredoxin oxidoreductase alpha subunit: porA1 (HLASF_0493), korA (HLASF_1469); pyruvate ferredoxin oxidoreductase beta subunit: porB1 (HLASF_0492), korB (HLASF_1470); pyruvate ferredoxin oxidoreductase delta subunit: porD (HLASF_0494); pyruvate ferredoxin oxidoreductase gamma subunit: porG (HLASF_0495); 2-oxoglutarate/2-oxoacid ferredoxin oxidoreductase subunit alpha: porA2 (HLASF_0748); 2-oxoglutarate/2-oxoacid ferredoxin oxidoreductase subunit beta: porB2 (HLASF_0747).
Crotonoyl-CoA <=> (S)-3-Hydroxybutanoyl-CoA. (S)-3-Hydroxybutanoyl-CoA <=> Crotonoyl-CoA + H2O (R03026, EC 4.2.1.150). Catalysed by short-chain-enoyl-CoA hydratase: hbd2 (HLASF_0729).
2-Hydroxyglutarate <=> 2-Hydroxyglutaryl-CoA. Acetyl-CoA + 2-Hydroxyglutarate <=> Acetate + 2-Hydroxyglutaryl-CoA (R04000, EC 2.8.3.12). Catalysed by glutaconate CoA-transferase, subunit A: HLASF_0841; glutaconate CoA-transferase, subunit B: HLASF_0842.
Succinyl-CoA <=> Succinate. Succinyl-CoA + Acetate <=> Acetyl-CoA + Succinate (R10343, EC 2.8.3.18). Catalysed by succinyl-CoA:acetate CoA-transferase: HLASF_2086.
